Pyridoxal 5'-phosphate biosynthesis

Organism: Panicum hallii ("FIL2")
Source: Plant Reactome R-PHA-1119594; GO: pyridoxal 5'-phosphate biosynthetic process (GO:0042823)

Inferred computationally, by protein orthology, from the curated rice pathway; names of forms and residue numbers follow that pathway's proteins.

Parent pathway: Cofactor biosyntheses

Steps (the source gives no order):

1. 1-deoxy-D-xylulose-5-phosphate synthase
Equation: D-glyceraldehyde-3-phosphate + PYR => 1-deoxy-D-xylulose 5-phosphate + CO2
Compartment: cytosol
Catalysed by: 1-deoxy-D-xylulose-5-phosphate synthase, 1-deoxy-D-xylulose-5-phosphate synthase activity (EC 2.2.1.7)
Where:
  D-glyceraldehyde-3-phosphate = glyceraldehyde 3-phosphate
  PYR = pyruvate
  1-deoxy-D-xylulose-5-phosphate synthase = any of GQ55_3G272900, GQ55_2G056700, GQ55_4G342500
Leads on, in another pathway, to: 2-C-methyl-D-erythritol-4-phosphate+NADP+->1-deoxy-D-xylulose 5-phosphate+NADPH (in Methylerythritol phosphate pathway)

2. pyridoxal 5'-phosphate synthase
Equation: PDXP + O2 => H2O2 + PXLP
Compartment: cytosol
Catalysed by: pyridoxal 5'-phosphate synthase, pyridoxamine phosphate oxidase activity (EC 1.4.3.5)
Where:
  PDXP = pyridoxine 5'-phosphate
  PXLP = pyridoxal 5'-phosphate(2-)
  pyridoxal 5'-phosphate synthase = any of GQ55_9G642600, GQ55_1G034500, GQ55_9G281700

Participating genes (6): GQ55_1G034500, GQ55_2G056700, GQ55_3G272900, GQ55_4G342500, GQ55_9G281700, GQ55_9G642600